# Secondary metabolism > terpenoids > carotenoid biosynthesis > carotenes > carotenoid isomerase (CrtISO)

Organism: Magnolia biondii
Source: MapMan bin assignment (PLAZA 5.0)

Genes assigned to this bin (1):
- MBI05_g40561_MAGBIO

Identifier: 9.1.6.1.7
Parent bin: Secondary metabolism > terpenoids > carotenoid biosynthesis > carotenes
